# Protein translocation > nucleus > nucleocytoplasmic transport > nuclear pore complex (NPC) > outer ring > scaffold nucleoporin (NUP160)

Organism: Lactuca sativa
Source: MapMan bin assignment (PLAZA 5.0)

Genes assigned to this bin (1):
- Lsat_1_v5_gn_7_54700

Identifier: 23.5.1.1.1.1
Parent bin: Protein translocation > nucleus > nucleocytoplasmic transport > nuclear pore complex (NPC) > outer ring
